Protoheme biosynthesis in Salinomyces thailandicus

Class: Porphyrin-containing compound metabolism. Proteins placed by automatic annotation (unreviewed entries).

Sub-pathway: protoheme from protoporphyrin-IX
Step 1 of 1: protoporphyrin ferrochelatase (EC 4.98.1.1). Genes: B0A50_03152 (A0A4U0U4A0)
  heme b + 2 H(+) = protoporphyrin IX + Fe(2+) [RHEA:22584]
